# Cell cycle organisation > DNA replication > initiation > MCM8-9 auxiliary complex

Organism: Trifolium pratense
Source: MapMan bin assignment (PLAZA 5.0)

Cell cycle organisation > DNA replication > initiation > MCM8-9 auxiliary complex > component MCM8 (1):
TPR.G36915

Cell cycle organisation > DNA replication > initiation > MCM8-9 auxiliary complex > component MCM9 (1):
TPR.G25250

Identifier: 13.2.2.2
Parent bin: Cell cycle organisation > DNA replication > initiation
Child terms with annotated genes: Cell cycle organisation > DNA replication > initiation > MCM8-9 auxiliary complex > component MCM8 (1); Cell cycle organisation > DNA replication > initiation > MCM8-9 auxiliary complex > component MCM9 (1)
